Lipoprotein biosynthesis (signal peptide cleavage) in Polynucleobacter meluiroseus

Class: Protein modification. Proteins placed by automatic annotation (unreviewed entries).

Other members. Genes: lspA (SAMN06295945_0315, A0A240E0J5)
